Pathway: Lysine biosynthesis - Streptomyces glycanivorans
KEGG pathway sgly00300
Organism: Streptomyces glycanivorans (Prokaryotes > Bacteria > Actinomycetota > Streptomyces)
Genes are placed on KEGG's reference pathway by orthology. The organism may not use every step.
Only part of this genome's gene assignments is listed here.
Class: Metabolism > Amino acid metabolism

[Lysine biosynthesis, succinyl-DAP pathway, aspartate => lysine (module M00016, complete in this genome)]
1) L-Aspartate => 4-Phospho-L-aspartate. Reaction R00480.
2) 4-Phospho-L-aspartate => L-Aspartate 4-semialdehyde. Reaction R02291.
3) L-Aspartate 4-semialdehyde => (2S,4S)-4-Hydroxy-2,3,4,5-tetrahydrodipicolinate. Reaction R10147.
4) (2S,4S)-4-Hydroxy-2,3,4,5-tetrahydrodipicolinate => 2,3,4,5-Tetrahydrodipicolinate. 2,3,4,5-Tetrahydrodipicolinate + NAD+ + H2O <=> (2S,4S)-4-Hydroxy-2,3,4,5-tetrahydrodipicolinate + NADH + H+ (R04198, EC 1.17.1.8). Catalysed by 4-hydroxy-tetrahydrodipicolinate reductase: dapB (P8A20_09430). Alternatively: 2,3,4,5-Tetrahydrodipicolinate + NADP+ + H2O <=> (2S,4S)-4-Hydroxy-2,3,4,5-tetrahydrodipicolinate + NADPH + H+ (R04199, EC 1.17.1.8). Catalysed by 4-hydroxy-tetrahydrodipicolinate reductase: dapB.
5) 2,3,4,5-Tetrahydrodipicolinate => N-Succinyl-2-L-amino-6-oxoheptanedioate. Succinyl-CoA + 2,3,4,5-Tetrahydrodipicolinate + H2O <=> CoA + N-Succinyl-2-L-amino-6-oxoheptanedioate (R04365, EC 2.3.1.117). Catalysed by 2,3,4,5-tetrahydropyridine-2,6-dicarboxylate N-succinyltransferase: dapD (P8A20_28125).
6) N-Succinyl-2-L-amino-6-oxoheptanedioate <=> N-Succinyl-LL-2,6-diaminoheptanedioate. N-Succinyl-LL-2,6-diaminoheptanedioate + 2-Oxoglutarate <=> N-Succinyl-2-L-amino-6-oxoheptanedioate + L-Glutamate (R04475, EC 2.6.1.17). Catalysed by acetylornithine/N-succinyldiaminopimelate aminotransferase: P8A20_30665; N-succinyldiaminopimelate aminotransferase: P8A20_19095.
7) N-Succinyl-LL-2,6-diaminoheptanedioate => LL-2,6-Diaminoheptanedioate. N-Succinyl-LL-2,6-diaminoheptanedioate + H2O <=> Succinate + LL-2,6-Diaminoheptanedioate (R02734, EC 3.5.1.18). Catalysed by succinyl-diaminopimelate desuccinylase: dapE (P8A20_12470).
8) LL-2,6-Diaminoheptanedioate <=> meso-2,6-Diaminoheptanedioate (R02735, EC 5.1.1.7). Catalysed by diaminopimelate epimerase: dapF (P8A20_09180).
9) meso-2,6-Diaminoheptanedioate => L-Lysine. meso-2,6-Diaminoheptanedioate <=> L-Lysine + CO2 (R00451, EC 4.1.1.20). Catalysed by diaminopimelate decarboxylase: lysA (P8A20_11450).

[Further reactions]
* LysW-gamma-L-alpha-aminoadipyl 6-phosphate => LysW-gamma-L-alpha-aminoadipate 6-semialdehyde. LysW-gamma-L-alpha-aminoadipyl 6-phosphate + NADPH + H+ <=> LysW-gamma-L-alpha-aminoadipate 6-semialdehyde + NADP+ + Orthophosphate (R09777, EC 1.2.1.103). Catalysed by [amino group carrier protein]-6-phospho-L-2-aminoadipate/5-phospho-L-glutamate reductase: argC (P8A20_28275).
* UDP-N-acetylmuramoyl-L-alanyl-gamma-D-glutamyl-meso-2,6-diaminopimelate => UDP-N-acetylmuramoyl-L-alanyl-D-glutamyl-6-carboxy-L-lysyl-D-alanyl-D-alanine. ATP + UDP-N-acetylmuramoyl-L-alanyl-gamma-D-glutamyl-meso-2,6-diaminopimelate + D-Alanyl-D-alanine <=> ADP + Orthophosphate + UDP-N-acetylmuramoyl-L-alanyl-D-glutamyl-6-carboxy-L-lysyl-D-alanyl-D-alanine (R04617, EC 6.3.2.10). Catalysed by UDP-N-acetylmuramoyl-tripeptide--D-alanyl-D-alanine ligase: murF (P8A20_27275).

[Modules complete in this genome]
* Lysine biosynthesis, succinyl-DAP pathway, aspartate => lysine (M00016)
